Propanoate metabolism - Aliivibrio salmonicida
KEGG pathway vsa00640
Organism: Aliivibrio salmonicida (Prokaryotes > Bacteria > other Gammaproteobacteria > Aliivibrio)
Derived from the reference map by orthology, which does not show that the pathway is active here.
Class: Metabolism > Carbohydrate metabolism

## Reactions
  Propenoyl-CoA <=> 3-Hydroxypropionyl-CoA. 3-Hydroxypropionyl-CoA <=> Propenoyl-CoA + H2O (R03045, EC 4.2.1.17). Catalysed by 3-hydroxyacyl-CoA dehydrogenase / enoyl-CoA hydratase / 3-hydroxybutyryl-CoA epimerase: fadJ (VSAL_I2267); 3-hydroxyacyl-CoA dehydrogenase / enoyl-CoA hydratase / 3-hydroxybutyryl-CoA epimerase / enoyl-CoA isomerase: fadB (VSAL_I2974).
  (Z)-But-2-ene-1,2,3-tricarboxylate <=> (2S,3R)-3-Hydroxybutane-1,2,3-tricarboxylate. (2S,3R)-3-Hydroxybutane-1,2,3-tricarboxylate <=> (Z)-But-2-ene-1,2,3-tricarboxylate + H2O (R04425, EC 4.2.1.99). Catalysed by aconitate hydratase 2 / 2-methylisocitrate dehydratase: acnB (VSAL_I2595).
  (2S,3R)-3-Hydroxybutane-1,2,3-tricarboxylate <=> Succinate. (2S,3R)-3-Hydroxybutane-1,2,3-tricarboxylate <=> Pyruvate + Succinate (R00409, EC 4.1.3.30). Catalysed by isocitrate/methylisocitrate lyase: aceA (VSAL_I2438).
  Propanoyl-CoA <=> Propionyladenylate. Propionyladenylate + CoA <=> AMP + Propanoyl-CoA (R00926, EC 6.2.1.1). Catalysed by acetyl-CoA synthetase: acs (VSAL_I2833).
  Propionyladenylate <=> Propanoate. ATP + Propanoate <=> Diphosphate + Propionyladenylate (R01354, EC 6.2.1.1). Catalysed by acetyl-CoA synthetase: acs.
  Propanoyl phosphate <=> Propanoyl-CoA. Propanoyl-CoA + Orthophosphate <=> Propanoyl phosphate + CoA (R00921, EC 2.3.1.8). Catalysed by phosphate acetyltransferase: pta (VSAL_I2113).
  2-Oxobutanoate <=> Propanoyl-CoA. 2-Oxobutanoate + CoA <=> Propanoyl-CoA + Formate (R06987, EC 2.3.1.54). Catalysed by formate C-acetyltransferase: pflB (VSAL_I1955).
  Enzyme N6-(dihydrolipoyl)lysine => Enzyme N6-(lipoyl)lysine. Enzyme N6-(dihydrolipoyl)lysine + NAD+ <=> Enzyme N6-(lipoyl)lysine + NADH + H+ (R07618, EC 1.8.1.4). Catalysed by dihydrolipoyl dehydrogenase: lpdA (VSAL_I2623), VSAL_I2712.
  Propanoate <=> Propanoyl phosphate. ATP + Propanoate <=> ADP + Propanoyl phosphate (R01353, EC 2.7.2.1). Catalysed by acetate kinase: ackA (VSAL_I2112), ackA (VSAL_II0923).
  Acetyl-CoA => Malonyl-CoA. ATP + Acetyl-CoA + HCO3- <=> ADP + Orthophosphate + Malonyl-CoA (R00742, EC 6.4.1.2). Catalysed by acetyl-CoA carboxylase, biotin carboxylase subunit: accC (VSAL_I2836); acetyl-CoA carboxylase carboxyl transferase subunit alpha: accA (VSAL_I2411); acetyl-CoA carboxylase carboxyl transferase subunit beta: accD (VSAL_I1076); acetyl-CoA carboxylase biotin carboxyl carrier protein: accB (VSAL_I2835).
  Succinate <=> Succinyl-CoA. ATP + Succinate + CoA <=> ADP + Orthophosphate + Succinyl-CoA (R00405, EC 6.2.1.5). Catalysed by succinyl-CoA synthetase alpha subunit: sucD (VSAL_I0849); succinyl-CoA synthetase beta subunit: sucC (VSAL_I0848).
  Glycerone phosphate => Methylglyoxal. Glycerone phosphate <=> Methylglyoxal + Orthophosphate (R01016, EC 4.2.3.3). Catalysed by methylglyoxal synthase: mgsA (VSAL_I2133).
  Methylglyoxal => Hydroxyacetone. Methylglyoxal + NADPH + H+ <=> Hydroxyacetone + NADP+ (R02528, EC 1.1.1.-). Catalysed by NADP-dependent alcohol dehydrogenase: VSAL_I1094.
